MapMan bin: DNA damage response > nucleotide excision repair (NER) > transcription-coupled nucleotide excision repair (TC-NER) > DNA repair protein (CSA)
Species: Punica granatum
Database: MapMan bin assignment (PLAZA 5.0)
Identifier: 14.6.2.1
Parent bin: DNA damage response > nucleotide excision repair (NER) > transcription-coupled nucleotide excision repair (TC-NER)

Genes assigned to this bin (1):
- PGR083G0271
